Glycolysis in Picrophilus oshimae DSM 9789

Class: Carbohydrate degradation. Proteins placed by automatic annotation (unreviewed entries).

Sub-pathway: pyruvate from D-glyceraldehyde 3-phosphate
Step 1 of 5: glyceraldehyde-3-phosphate dehydrogenase (phosphorylating) (EC 1.2.1.12); glyceraldehyde-3-phosphate dehydrogenase (NAD(P)(+)) (phosphorylating) (EC 1.2.1.59). Genes: gap (SAMN02745355_0244, A0A8G2FVP6)
  D-glyceraldehyde 3-phosphate + phosphate + NAD(+) = (2R)-3-phospho-glyceroyl phosphate + NADH + H(+) [RHEA:10300]
  D-glyceraldehyde 3-phosphate + phosphate + NADP(+) = (2R)-3-phospho-glyceroyl phosphate + NADPH + H(+) [RHEA:10296]
Step 2 of 5: phosphoglycerate kinase (EC 2.7.2.3). Genes: pgk (SAMN02745355_0746, A0A8G2FWM2)
  (2R)-3-phosphoglycerate + ATP = (2R)-3-phospho-glyceroyl phosphate + ADP [RHEA:14801]
Step 3 of 5: phosphoglycerate mutase (2,3-diphosphoglycerate-dependent) (EC 5.4.2.11); phosphoglycerate mutase (2,3-diphosphoglycerate-independent) (EC 5.4.2.12). Genes: apgM (SAMN02745355_0994, A0A8G2L7J8)
  (2R)-2-phosphoglycerate = (2R)-3-phosphoglycerate [RHEA:15901]
Step 4 of 5: phosphopyruvate hydratase (EC 4.2.1.11). Genes: eno (SAMN02745355_1033, A0A8G2FX93)
  (2R)-2-phosphoglycerate = phosphoenolpyruvate + H2O [RHEA:10164]
Step 5 of 5: pyruvate kinase (EC 2.7.1.40). Genes: SAMN02745355_0660 (A0A8G2L7X5)
  pyruvate + ATP = phosphoenolpyruvate + ADP + H(+) [RHEA:18157]

Not placed at a step:
Other members. Genes: SAMN02745355_0648 (A0A8G2FWF0)
